Organism: Lonicera japonica
Source: MapMan bin assignment (PLAZA 5.0)

COG complex (14):
Lj7C259T3, Lj9A607T84, Lj6C103G5, Lj6A103G48, Lj7C264G4, Lj9C202G6, Lj6C86G4, Lj7A258G43, Lj9C477T19, Lj1A979T84, Lj1A601G23, Lj7A264G15, Lj4C921G8, Lj2A356T45

DSL1 complex (5):
Lj8A131T30, Lj1C1024G7, Lj9A461G45, Lj2A831G19, Lj8C100T15

MapMan bin: Vesicle trafficking > Golgi-ER retrograde trafficking > vesicle tethering
Identifier: 22.2.3
Parent bin: Vesicle trafficking > Golgi-ER retrograde trafficking
Child terms with annotated genes: Vesicle trafficking > Golgi-ER retrograde trafficking > vesicle tethering > COG tethering complex (14); Vesicle trafficking > Golgi-ER retrograde trafficking > vesicle tethering > DSL1 tethering complex (5)
